One subsystem of AGORA2 Paeniclostridium sordellii JGS6961, a genome-scale metabolic model of Paeniclostridium sordellii JGS6961, version 2.01: 9 reactions and 12 genes.
Reactions are grouped by the subsystem they have in other AGORA2 strains.

reaction | equation | compartment | EC | gene rule | PMID
5aizc decarboxylase | 5-amino-1-(5-phospho-D-ribosyl)imidazole-4-carboxylate + proton -> 5-amino-1-(5-phospho-D-ribosyl)imidazole + Carbon dioxide | cytoplasm | 4.1.1.21 | (unknown gene and Paeniclostridium_sordellii_JGS6961__.RAST.CDS.3187) or Paeniclostridium_sordellii_JGS6961__.RAST.CDS.3187 | -
Adenosine Deaminase | Adenosine + Water + proton -> Inosine + Ammonium | cytoplasm | 3.5.4.4 | Paeniclostridium_sordellii_JGS6961__.RAST.CDS.764 or Paeniclostridium_sordellii_JGS6961__.RAST.CDS.1274 | -
Purine-Nucleoside Phosphorylase (Inosine) | Inosine + hydrogenphosphate <-> Hypoxanthine + alpha-D-Ribose 1-phosphate | cytoplasm | 2.4.2.1, 2.4.2.15 | Paeniclostridium_sordellii_JGS6961__.RAST.CDS.3028 or Paeniclostridium_sordellii_JGS6961__.RAST.CDS.2649 or Paeniclostridium_sordellii_JGS6961__.RAST.CDS.1359 or Paeniclostridium_sordellii_JGS6961__.RAST.CDS.146 or Paeniclostridium_sordellii_JGS6961__.RAST.CDS.1161 | -
Purine-Nucleoside Phosphorylase (Deoxyinosine) | Deoxyinosine + hydrogenphosphate <-> 2-Deoxy-D-ribose 1-phosphate + Hypoxanthine | cytoplasm | 2.4.2.1, 2.4.2.4 | Paeniclostridium_sordellii_JGS6961__.RAST.CDS.146 or Paeniclostridium_sordellii_JGS6961__.RAST.CDS.1161 or Paeniclostridium_sordellii_JGS6961__.RAST.CDS.3028 or Paeniclostridium_sordellii_JGS6961__.RAST.CDS.2649 or Paeniclostridium_sordellii_JGS6961__.RAST.CDS.1359 | -
Purine-Nucleoside Phosphorylase (Deoxyadenosine) | 2-deoxyadenosine + hydrogenphosphate <-> 2-Deoxy-D-ribose 1-phosphate + Adenine | cytoplasm | 2.4.2.1 | Paeniclostridium_sordellii_JGS6961__.RAST.CDS.1359 or Paeniclostridium_sordellii_JGS6961__.RAST.CDS.2649 or Paeniclostridium_sordellii_JGS6961__.RAST.CDS.3028 or Paeniclostridium_sordellii_JGS6961__.RAST.CDS.1161 or Paeniclostridium_sordellii_JGS6961__.RAST.CDS.146 | -
Purine-Nucleoside Phosphorylase (Deoxyguanosine) | Deoxyguanosine + hydrogenphosphate <-> 2-Deoxy-D-ribose 1-phosphate + Guanine | cytoplasm | 2.4.2.1, 2.4.2.4 | Paeniclostridium_sordellii_JGS6961__.RAST.CDS.1161 or Paeniclostridium_sordellii_JGS6961__.RAST.CDS.146 or Paeniclostridium_sordellii_JGS6961__.RAST.CDS.1359 or Paeniclostridium_sordellii_JGS6961__.RAST.CDS.2649 or Paeniclostridium_sordellii_JGS6961__.RAST.CDS.3028 | -
Guanine Deaminase | Guanine + Water + proton -> Ammonium + Xanthine | cytoplasm | 3.5.4.3 | Paeniclostridium_sordellii_JGS6961__.RAST.CDS.1681 | -
Xanthine phosphoribosyltransferase, reversible | Diphosphate + Xanthosine 5-phosphate <-> 5-Phospho-alpha-D-ribose 1-diphosphate + Xanthine | cytoplasm | 2.4.2.22, 2.4.2.8 | Paeniclostridium_sordellii_JGS6961__.RAST.CDS.2840 or Paeniclostridium_sordellii_JGS6961__.RAST.CDS.2503 or Paeniclostridium_sordellii_JGS6961__.RAST.CDS.1921 | -
Purine-Nucleoside Phosphorylase (Guanosine) | Guanosine + hydrogenphosphate <-> Guanine + alpha-D-Ribose 1-phosphate | cytoplasm | 2.4.2.1, 2.4.2.15 | Paeniclostridium_sordellii_JGS6961__.RAST.CDS.1161 or Paeniclostridium_sordellii_JGS6961__.RAST.CDS.146 or Paeniclostridium_sordellii_JGS6961__.RAST.CDS.3028 or Paeniclostridium_sordellii_JGS6961__.RAST.CDS.1359 or Paeniclostridium_sordellii_JGS6961__.RAST.CDS.2649 | -

Genes: Paeniclostridium_sordellii_JGS6961__.RAST.CDS.3187, Paeniclostridium_sordellii_JGS6961__.RAST.CDS.764, Paeniclostridium_sordellii_JGS6961__.RAST.CDS.1274, Paeniclostridium_sordellii_JGS6961__.RAST.CDS.1681, Paeniclostridium_sordellii_JGS6961__.RAST.CDS.1359, Paeniclostridium_sordellii_JGS6961__.RAST.CDS.2649, Paeniclostridium_sordellii_JGS6961__.RAST.CDS.3028, Paeniclostridium_sordellii_JGS6961__.RAST.CDS.1161, Paeniclostridium_sordellii_JGS6961__.RAST.CDS.146, Paeniclostridium_sordellii_JGS6961__.RAST.CDS.2840, Paeniclostridium_sordellii_JGS6961__.RAST.CDS.2503, Paeniclostridium_sordellii_JGS6961__.RAST.CDS.1921

Subsystem: Purine catabolism